Organism: Hordeum vulgare
Source: MapMan bin assignment (PLAZA 5.0)

Genes assigned to this bin (3):
- Horvu_MOREX_1H01G304000
- Horvu_MOREX_2H01G583100
- Horvu_MOREX_4H01G535300

MapMan bin: Protein translocation > mitochondrion > inner mitochondrion membrane TIM translocation system > component Tim23
Identifier: 23.2.3.5
Parent bin: Protein translocation > mitochondrion > inner mitochondrion membrane TIM translocation system
